MapMan bin: Carbohydrate metabolism > starch metabolism > degradation > hydrolysis and phosphorolysis > plastidial glucanotransferase (DPE1)
Species: Oryza sativa Kitaake
Database: MapMan bin assignment (PLAZA 5.0)
Identifier: 3.2.3.3.3
Parent bin: Carbohydrate metabolism > starch metabolism > degradation > hydrolysis and phosphorolysis

Genes assigned to this bin (1):
- OsKitaake07g237100
